# Carbon fixation in photosynthetic organisms - Aerococcus viridans
KEGG pathway avs00710
Organism: Aerococcus viridans (Prokaryotes > Bacteria > Bacilli > Aerococcus)
Genes are placed on KEGG's reference pathway by orthology. The organism may not use every step.
Class: Metabolism > Energy metabolism

Reductive pentose phosphate cycle (Calvin cycle) (module M00165, partly present):
1. CO2 + D-Ribulose 1,5-bisphosphate => 3-Phospho-D-glycerate. Reaction R00024. No gene is listed for this step.
2. 3-Phospho-D-glycerate => 3-Phospho-D-glyceroyl phosphate. ATP + 3-Phospho-D-glycerate <=> ADP + 3-Phospho-D-glyceroyl phosphate (R01512, EC 2.7.2.3). Catalysed by phosphoglycerate kinase: AWM76_04760.
3. 3-Phospho-D-glyceroyl phosphate => D-Glyceraldehyde 3-phosphate. D-Glyceraldehyde 3-phosphate + Orthophosphate + NAD+ <=> 3-Phospho-D-glyceroyl phosphate + NADH + H+ (R01061, EC 1.2.1.12). Catalysed by glyceraldehyde 3-phosphate dehydrogenase (phosphorylating): AWM76_04755, AWM76_08550, AWM76_08615.
4. D-Glyceraldehyde 3-phosphate <=> Glycerone phosphate (R01015, EC 5.3.1.1). Catalysed by triosephosphate isomerase (TIM): tpiA (AWM76_04765).
5. D-Glyceraldehyde 3-phosphate + Glycerone phosphate => D-Fructose 1,6-bisphosphate. D-Fructose 1,6-bisphosphate <=> Glycerone phosphate + D-Glyceraldehyde 3-phosphate (R01068, EC 4.1.2.13). Catalysed by fructose-bisphosphate aldolase, class I: AWM76_02135, AWM76_08605.
6. D-Fructose 1,6-bisphosphate => D-Fructose 6-phosphate. D-Fructose 1,6-bisphosphate + H2O <=> D-Fructose 6-phosphate + Orthophosphate (R00762, EC 3.1.3.11). Catalysed by fructose-1,6-bisphosphatase III: AWM76_04835.
7. D-Fructose 6-phosphate + D-Glyceraldehyde 3-phosphate <=> D-Erythrose 4-phosphate + D-Xylulose 5-phosphate (R01067, EC 2.2.1.1). Catalysed by transketolase: AWM76_10000.
8. D-Erythrose 4-phosphate + Glycerone phosphate => Sedoheptulose 1,7-bisphosphate. Sedoheptulose 1,7-bisphosphate <=> Glycerone phosphate + D-Erythrose 4-phosphate (R01829, EC 4.1.2.13). Catalysed by fructose-bisphosphate aldolase, class I: AWM76_02135, AWM76_08605.
9. From the product of step 7: D-Erythrose 4-phosphate + D-Fructose 6-phosphate => Sedoheptulose 7-phosphate + D-Glyceraldehyde 3-phosphate. Sedoheptulose 7-phosphate + D-Glyceraldehyde 3-phosphate <=> D-Erythrose 4-phosphate + D-Fructose 6-phosphate (R08575, EC 2.2.1.2). Catalysed by transaldolase: AWM76_09995.
10. From the product of step 8: Sedoheptulose 1,7-bisphosphate => Sedoheptulose 7-phosphate. Reaction R01845. No gene is listed for this step.
11. Sedoheptulose 7-phosphate + D-Glyceraldehyde 3-phosphate <=> D-Ribose 5-phosphate + D-Xylulose 5-phosphate (R01641, EC 2.2.1.1). Catalysed by transketolase: AWM76_10000.
12. D-Ribose 5-phosphate <=> D-Ribulose 5-phosphate (R01056, EC 5.3.1.6). Catalysed by ribose 5-phosphate isomerase A: AWM76_07835.
13. From the product of step 11: D-Xylulose 5-phosphate => D-Ribulose 5-phosphate. D-Ribulose 5-phosphate <=> D-Xylulose 5-phosphate (R01529, EC 5.1.3.1). Catalysed by ribulose-phosphate 3-epimerase: AWM76_07465.
14. D-Ribulose 5-phosphate => D-Ribulose 1,5-bisphosphate. Reaction R01523. No gene is listed for this step.
